# Butanoate metabolism - Salinimicrobium tongyeongense
KEGG pathway sahn00650
Organism: Salinimicrobium tongyeongense (Prokaryotes > Bacteria > Bacteroidota > Salinimicrobium)
Projected from a reference pathway through KEGG orthologs, so not all of it need apply to this organism.
Only part of this genome's gene assignments is listed here.
Class: Metabolism > Carbohydrate metabolism

Reactions
  Acetyl-CoA <=> Acetoacetyl-CoA. 2 Acetyl-CoA <=> CoA + Acetoacetyl-CoA (R00238, EC 2.3.1.9). Catalysed by acetyl-CoA C-acetyltransferase: JRG66_13895.
  (S)-3-Hydroxy-3-methylglutaryl-CoA => Acetoacetate + Acetyl-CoA. (S)-3-Hydroxy-3-methylglutaryl-CoA <=> Acetyl-CoA + Acetoacetate (R01360, EC 4.1.3.4). Catalysed by hydroxymethylglutaryl-CoA lyase: JRG66_03675.
  Succinate semialdehyde => Succinate. Succinate semialdehyde + NAD+ + H2O <=> Succinate + NADH + H+ (R00713, EC 1.2.1.16). Catalysed by succinate-semialdehyde dehydrogenase / glutarate-semialdehyde dehydrogenase: JRG66_13915.
  Succinate semialdehyde => Succinate. Succinate semialdehyde + NADP+ + H2O <=> Succinate + NADPH + H+ (R00714, EC 1.2.1.16, 1.2.1.79). Catalysed by succinate-semialdehyde dehydrogenase / glutarate-semialdehyde dehydrogenase: JRG66_13915.
  Acetoacetate <=> Acetoacetyl-CoA. Succinyl-CoA + Acetoacetate <=> Succinate + Acetoacetyl-CoA (R00410, EC 2.8.3.5). Catalysed by 3-oxoacid CoA-transferase subunit A: JRG66_06940; 3-oxoacid CoA-transferase subunit B: JRG66_06935.
  Succinate <=> Fumarate. Quinone + Succinate <=> Hydroquinone + Fumarate (R02164, EC 1.3.5.1). Catalysed by succinate dehydrogenase flavoprotein subunit: JRG66_06185, JRG66_07925; succinate dehydrogenase iron-sulfur subunit: JRG66_06180, JRG66_07920.
  Pyruvate => Acetyl-CoA. Acetyl-CoA + Formate <=> CoA + Pyruvate (R00212, EC 2.3.1.54). Catalysed by formate C-acetyltransferase: pflB (JRG66_06350).
  Pyruvate => (S)-2-Acetolactate. (S)-2-Acetolactate + CO2 <=> 2 Pyruvate (R00226, EC 2.2.1.6). Catalysed by acetolactate synthase I/II/III large subunit: ilvB (JRG66_01455); acetolactate synthase I/III small subunit: ilvN (JRG66_01450).
  Crotonoyl-CoA <=> (S)-3-Hydroxybutanoyl-CoA. (S)-3-Hydroxybutanoyl-CoA <=> Crotonoyl-CoA + H2O (R03026, EC 4.2.1.150). Catalysed by short-chain-enoyl-CoA hydratase: JRG66_06780.
  (S)-3-Hydroxybutanoyl-CoA <=> Acetoacetyl-CoA. (S)-3-Hydroxybutanoyl-CoA + NAD+ <=> Acetoacetyl-CoA + NADH + H+ (R01975, EC 1.1.1.35). Catalysed by 3-hydroxyacyl-CoA dehydrogenase: JRG66_10840.
  (S)-3-Hydroxybutanoyl-CoA <=> Acetoacetyl-CoA. (S)-3-Hydroxybutanoyl-CoA + NADP+ <=> Acetoacetyl-CoA + NADPH + H+ (R01976, EC 1.1.1.157). Catalysed by 3-hydroxybutyryl-CoA dehydrogenase: JRG66_15310.
  Glutaconyl-1-CoA => Crotonoyl-CoA. Glutaconyl-1-CoA <=> Crotonoyl-CoA + CO2 (R03028, EC 1.3.8.6, 7.2.4.5). Catalysed by carboxybiotin decarboxylase: JRG66_07970; glutaconyl-CoA/methylmalonyl-CoA decarboxylase subunit gamma: JRG66_07965.
